Organism: candidate division MSBL1 archaeon SCGC-AAA385D11. Proteins placed by automatic annotation (unreviewed entries).

Sub-pathway: (S)-tetrahydrodipicolinate from L-aspartate
Step 2 of 4: aspartate-semialdehyde dehydrogenase (EC 1.2.1.11). Genes: asd (AKJ58_00780, A0A133VP26)
  L-aspartate 4-semialdehyde + phosphate + NADP(+) = 4-phospho-L-aspartate + NADPH + H(+) [RHEA:24284]

Pathway: L-lysine biosynthesis via DAP pathway (amino-acid biosynthesis) in candidate division MSBL1 archaeon SCGC-AAA385D11.
